Glutathione metabolism in Mucilaginibacter gilvus

Class: Sulfur metabolism. Proteins placed by automatic annotation (unreviewed entries).

Member: glutathione gamma-glutamate hydrolase (EC 3.4.19.13); gamma-glutamyltransferase (EC 2.3.2.2). Genes: ggt (EPL05_19995, A0A444MIG0)
  glutathione + H2O = L-cysteinylglycine + L-glutamate [RHEA:28807]
  an N-terminal (5-L-glutamyl)-[peptide] + an alpha-amino acid = 5-L-glutamyl amino acid + an N-terminal L-alpha-aminoacyl-[peptide] [RHEA:23904]
  an S-substituted glutathione + H2O = an S-substituted L-cysteinylglycine + L-glutamate [RHEA:59468]
